# ORGLA05G0106500 targets

Organism: Oryza glaberrima
Source: PlantRegMap
Method: promoter motif matches that lie in conserved elements or pass the FunTFBS conservation filter

Targets with a functional binding site (FunTFBS) (37):
EPlOGLG00000016182, EPlOGLG00000012302, ORGLA07G0003100, EPlOGLG00000002473, ORGLA05G0205600, ORGLA03G0000900, ORGLA10G0000300, EPlOGLG00000002646, EPlOGLG00000006611, ORGLA01G0018600, EPlOGLG00000007441, EPlOGLG00000013749, ORGLA07G0247300, EPlOGLG00000035305, EPlOGLG00000036534, EPlOGLG00000016291, ORGLA03G0341700, EPlOGLG00000036136, ORGLA11G0002300, ORGLA02G0245900, ORGLA10G0098000, ORGLA02G0177500, ORGLA05G0114700, EPlOGLG00000027158, ORGLA02G0030000,
ORGLA05G0054100, ORGLA05G0082700, ORGLA08G0129100, ORGLA06G0098400, EPlOGLG00000020443, ORGLA04G0168200, EPlOGLG00000000194, ORGLA04G0036000, ORGLA06G0249100, EPlOGLG00000031887, EPlOGLG00000015156, EPlOGLG00000022576

Targets with a motif in a conserved element (107):
EPlOGLG00000016041 ORGLA03G0399600 EPlOGLG00000014258 ORGLA03G0329900 EPlOGLG00000013639 ORGLA03G0317400 EPlOGLG00000030778 ORGLA11G0125000 ORGLA06G0144800 ORGLA10G0119700 ORGLA10G0137100 EPlOGLG00000020097 ORGLA03G0351300 ORGLA06G0232000 ORGLA10G0153900 ORGLA11G0029500 ORGLA04G0059200 ORGLA08G0205900 ORGLA01G0127200 ORGLA03G0317300 ORGLA07G0149400 EPlOGLG00000003170 ORGLA03G0120600 EPlOGLG00000035496 ORGLA10G0044200
EPlOGLG00000030434 ORGLA10G0070300 EPlOGLG00000017557 ORGLA04G0142800 ORGLA01G0287900 ORGLA02G0029400 ORGLA02G0298500 EPlOGLG00000003675 ORGLA03G0185600 ORGLA04G0019200 ORGLA09G0134800 EPlOGLG00000002794 ORGLA12G0172800 EPlOGLG00000017032 ORGLA12G0173300 EPlOGLG00000015781 ORGLA06G0153000 ORGLA06G0105100 ORGLA03G0341300 EPlOGLG00000013270 EPlOGLG00000026486 EPlOGLG00000030043 ORGLA09G0018400 EPlOGLG00000037683 ORGLA01G0342700
ORGLA11G0049400 EPlOGLG00000021918 ORGLA07G0258900 EPlOGLG00000033139 EPlOGLG00000033958 EPlOGLG00000008997 EPlOGLG00000029881 ORGLA07G0017400 EPlOGLG00000013139 ORGLA11G0098900 EPlOGLG00000011697 EPlOGLG00000037871 EPlOGLG00000031671 EPlOGLG00000002022 ORGLA08G0014100 EPlOGLG00000014821 EPlOGLG00000023230 EPlOGLG00000013573 EPlOGLG00000039570 ORGLA05G0239000 ORGLA06G0292200 ORGLA01G0188000 ORGLA11G0062800 ORGLA11G0191600 EPlOGLG00000030772
EPlOGLG00000025103 ORGLA08G0115300 ORGLA05G0009100 ORGLA07G0217900 ORGLA05G0084700 EPlOGLG00000003598 EPlOGLG00000024778 ORGLA01G0380100 ORGLA03G0013100 EPlOGLG00000017472 ORGLA06G0269400 ORGLA05G0237500 EPlOGLG00000008686 EPlOGLG00000001924 ORGLA08G0189300 EPlOGLG00000016621 ORGLA09G0134900 EPlOGLG00000016829 ORGLA03G0282600 EPlOGLG00000006883 EPlOGLG00000014334 ORGLA03G0150200 ORGLA02G0303100 EPlOGLG00000030548 EPlOGLG00000021921
ORGLA06G0239800 EPlOGLG00000039058 ORGLA07G0008700 EPlOGLG00000009303 ORGLA06G0301600 EPlOGLG00000027100 EPlOGLG00000029264
